Mycolic acid biosynthesis in Nocardioides albidus

Class: Lipid metabolism. Proteins placed by automatic annotation (unreviewed entries).

Member: enoyl-[acyl-carrier-protein] reductase (NADH) (EC 1.3.1.9). Genes: fabI (FHP29_12355, A0A5C4VWF8)
  a 2,3-saturated acyl-[ACP] + NAD(+) = a (2E)-enoyl-[ACP] + NADH + H(+) [RHEA:10240]
